MapMan bin: Photosynthesis > calvin cycle > ribulose-1,5-bisphosphat carboxylase/oxygenase (RuBisCo) activity > RuBisCo heterodimer > small subunit
Species: Cenchrus purpureus
Database: MapMan bin assignment (PLAZA 5.0)
Identifier: 1.2.1.1.2
Parent bin: Photosynthesis > calvin cycle > ribulose-1,5-bisphosphat carboxylase/oxygenase (RuBisCo) activity > RuBisCo heterodimer

Genes assigned to this bin (14):
GWHGAORA002537 GWHGAORA009653 GWHGAORA011612 GWHGAORA011613 GWHGAORA011614 GWHGAORA015328 GWHGAORA015368 GWHGAORA037447 GWHGAORA042432 GWHGAORA042433 GWHGAORA058348 GWHGAORA064329 GWHGAORA064330 GWHGAORA064355
